# Th17 cell differentiation - Panthera uncia (snow leopard)
KEGG pathway puc04659
Organism: Panthera uncia (snow leopard) (Eukaryotes > Animals > Mammals > Carnivora)
Derived from the reference map by orthology, which does not show that the pathway is active here.
Class: Organismal Systems > Immune system

[Interactions and regulation (reference wiring, genes placed by orthology)]
- IL1B activates IL1R1/IL1RAP.
- IL1R1/IL1RAP indirectly activates MAPK12 group (MAPK12, MAPK11, MAPK13, MAPK14) and MTOR.
- MTOR indirectly induces expression of IRF4/125936700 [IRF4], RORC and RORA.
- MAPK12 group indirectly induces expression of IRF4/125936700 [IRF4], RORC and RORA.
- TGFB1 activates TGFBR1/TGFBR2.
- TGFBR1/TGFBR2 activates SMAD2/SMAD3/SMAD4.
- SMAD2/SMAD3/SMAD4 induces expression of RORC, RORA and IL23R/IL12RB1.
- IL21 activates the complex of JAK1/JAK3 + IL21R/IL2RG.
- IL6 activates the complex of JAK1/JAK2 + IL6R/IL6ST.
- IL23A activates the complex of JAK2 + TYK2 + IL23R/IL12RB1.
- IL21R/IL2RG activates STAT3.
- STAT3 induces expression of RORC, RORA, HIF1A, IL23R/IL12RB1, IL17A, IL17F, IL21 and IL22.
- IL6R/IL6ST activates STAT3.
- IL23R/IL12RB1 activates STAT3.
- 125917982 [CD4] binds LCK.
- LCK activates 125936943 [ZAP70].
- 125936943 [ZAP70] activates LAT.
- LAT activates PLCG1.
- LAT indirectly activates MAPK1/MAPK3, MAPK12 group and MAPK8 group (MAPK8, MAPK9, 125916877 [JNK], 125917114 [JNK]).
- PLCG1 activates D-myo-Inositol 1,4,5-trisphosphate and Diacylglycerol.
- Diacylglycerol activates PRKCQ.
- MAPK12 group activates JUN by phosphorylation.
- MAPK1/MAPK3 activates FOS by phosphorylation.
- MAPK8 group activates JUN by phosphorylation.
- Calcium cation activates PPP3CA group (PPP3CA, PPP3CC, PPP3CB, PPP3R2, PPP3R1).
- PPP3CA group activates NFATC2/NFATC1/NFATC3 by dephosphorylation.
- NFATC2/NFATC1/NFATC3 induces expression of IL17A, IL17F, IL21 and IL22.
- The complex of HSP90AA1/HSP90AB1 + AHR/125920637 [AHR] indirectly activates IL17A, IL17F, IL21 and IL22.
- The complex of RORC + RORA induces expression of IL17A, IL17F, IL21 and IL22.
- The complex of 125909427 [CD3E] + 125909383 [CD3G] + 125909406 [CD3D] + CD247 binds 125936943 [ZAP70].
- CHUK/IKBKB/IKBKG phosphorylates NFKBIB group (NFKBIB, NFKBIA, NFKBIE, 125911398 [NFKBIB]).
- IL4 activates the complex of JAK1/JAK3 + IL4R/IL2RG.
- IL4R/IL2RG activates STAT6.
- STAT6 induces expression of GATA3.
- GATA3 represses expression of RORC.
- IL27/EBI3 activates the complex of IL27RA + JAK1/JAK2 + TYK2.
- IFNG activates the complex of JAK1/JAK2 + IFNGR1/IFNGR2.
- IL27RA activates STAT1.
- STAT1 induces expression of 125917378 [TBX21]/125918278 [TBX21].
- IFNGR1/IFNGR2 activates STAT1.
- 125917378 [TBX21]/125918278 [TBX21] inhibits RUNX1.
- RUNX1 induces expression of RORC.
- SMAD2/SMAD3/SMAD4 induces expression of FOXP3.
- IL2 activates the complex of JAK1/JAK3 + IL2RA/IL2RB/IL2RG.
- Retinoate indirectly activates the complex of RARA + RXRA/RXRB/RXRG.
- The complex of RARA + RXRA/RXRB/RXRG induces expression of FOXP3.
- IL2RA/IL2RB/IL2RG activates STAT5B/125926570 [STAT5A].
- STAT5B/125926570 [STAT5A] induces expression of FOXP3.
- FOXP3 binds RUNX1.
- FOXP3 inhibits RORC.
- RORC induces expression of IL17A, IL17F, IL21 and IL22.

[Genes]
- PLCG1 (125936595): 1-phosphatidylinositol 4,5-bisphosphate phosphodiesterase gamma-1 isoform X1 [K01116; EC 3.1.4.11]
- NFKB1 (125923687): nuclear factor NF-kappa-B p105 subunit isoform X1 [K02580]
- 125911398: LOW QUALITY PROTEIN: NF-kappa-B inhibitor beta-like [K02581]
- NFKBIB (125915462): NF-kappa-B inhibitor beta isoform X1 [K02581]
- HSP90AA1 (125909153): heat shock protein HSP 90-alpha [K04079]
- HSP90AB1 (125937878): heat shock protein HSP 90-beta [K04079]
- PPP3CA (125922973): protein phosphatase 3 catalytic subunit alpha [K04348; EC 3.1.3.16]
- PPP3CC (125923333): serine/threonine-protein phosphatase 2B catalytic subunit gamma isoform isoform X1 [K04348; EC 3.1.3.16]
- PPP3CB (125932723): serine/threonine-protein phosphatase 2B catalytic subunit beta isoform isoform X1 [K04348; EC 3.1.3.16]
- MAPK1 (125914884): mitogen-activated protein kinase 1 isoform X1 [K04371; EC 2.7.11.24]
- MAPK3 (125928028): mitogen-activated protein kinase 3 isoform X1 [K04371; EC 2.7.11.24]
- FOS (125909334): protein c-Fos [K04379]
- IL1R1 (125936904): interleukin-1 receptor type 1 isoform X1 [K04386]
- TGFBR2 (125921386): TGF-beta receptor type-2 isoform X1 [K04388; EC 2.7.11.30]
- 125916877: mitogen-activated protein kinase 10-like [K04440; EC 2.7.11.24]
- 125917114: mitogen-activated protein kinase 10 [K04440; EC 2.7.11.24]
- MAPK8 (125933328): mitogen-activated protein kinase 8 isoform X1 [K04440; EC 2.7.11.24]
- MAPK9 (125935352): mitogen-activated protein kinase 9 isoform X1 [K04440; EC 2.7.11.24]
- MAPK12 (125919741): mitogen-activated protein kinase 12 [K04441; EC 2.7.11.24]
- MAPK11 (125919935): mitogen-activated protein kinase 11 [K04441; EC 2.7.11.24]
- MAPK13 (125937867): mitogen-activated protein kinase 13 [K04441; EC 2.7.11.24]
- MAPK14 (125937868): mitogen-activated protein kinase 14 isoform X1 [K04441; EC 2.7.11.24]
- NFATC1 (125914768): nuclear factor of activated T-cells, cytoplasmic 1 isoform X1 [K04446]
- JAK2 (125931060): tyrosine-protein kinase JAK2 isoform X1 [K04447; EC 2.7.10.2]
- JUN (125912547): transcription factor Jun [K04448]
- CHUK (125932873): inhibitor of nuclear factor kappa-B kinase subunit alpha isoform X1 [K04467; EC 2.7.11.10]
- SMAD2 (125914628): mothers against decapentaplegic homolog 2 [K04500]
- SMAD4 (125914595): mothers against decapentaplegic homolog 4 [K04501]
- IL1B (125937410): interleukin-1 beta isoform X1 [K04519]
- TGFBR1 (125920171): TGF-beta receptor type-1 isoform X1 [K04674; EC 2.7.11.30]
- IFNG (125919316): interferon gamma [K04687]
- STAT3 (125926571): signal transducer and activator of transcription 3 isoform X1 [K04692]
- IL1RAP (125921084): interleukin 1 receptor accessory protein [K04723]
- NFKBIA (125909567): NF-kappa-B inhibitor alpha [K04734]
- RELA (125912163): transcription factor p65 [K04735]
- IL6R (125925736): interleukin-6 receptor subunit alpha isoform X1 [K05055]
- IL6ST (125935635): interleukin-6 receptor subunit beta isoform X1 [K05060]
- IL12RB1 (125929233): interleukin-12 receptor subunit beta-1 isoform X1 [K05063]
- IL23R (125912527): interleukin 23 receptor [K05065]
- IL2RA (125918586): interleukin-2 receptor subunit alpha [K05068]
- IL2RB (125919566): interleukin-2 receptor subunit beta [K05069]
- IL2RG (125931753): cytokine receptor common subunit gamma [K05070]
- IL4R (125927986): interleukin-4 receptor subunit alpha [K05071]
- IL21R (125927993): interleukin-21 receptor isoform X1 [K05075]
- IFNGR1 (125938948): interferon gamma receptor 1 [K05132]
- IFNGR2 (125921709): interferon gamma receptor 2 [K05133]
- IL6 (125930836): interleukin-6 [K05405]
- IL23A (125920272): interleukin-23 subunit alpha [K05426]
- IL2 (125923086): interleukin-2 [K05429]
- IL4 (125935484): interleukin-4 [K05430]
- IL21 (125923088): interleukin-21 [K05434]
- IL22 (125919881): interleukin-22 [K05445]
- IL17A (125938105): interleukin-17A [K05489]
- IL17F (125938213): interleukin-17F [K05494]
- LCK (125912825): tyrosine-protein kinase Lck [K05856; EC 2.7.10.2]
- NFKBIE (125937893): NF-kappa-B inhibitor epsilon [K05872]
- PPP3R2 (125926203): calcineurin subunit B type 2 [K06268]
- PPP3R1 (125937053): calcineurin subunit B type 1 isoform X1 [K06268]
- 125909406: T-cell surface glycoprotein CD3 delta chain [K06450]
- 125909427: T-cell surface glycoprotein CD3 epsilon chain [K06451]
- 125909383: T-cell surface glycoprotein CD3 gamma chain [K06452]
- CD247 (125925894): T-cell surface glycoprotein CD3 zeta chain isoform X1 [K06453]
- 125917982: T-cell surface glycoprotein CD4-like [K06454]
- 125938154: HLA class II histocompatibility antigen, DR alpha chain-like [K06752]
- 125938382: HLA class II histocompatibility antigen, DP beta 1 chain-like [K06752]
- 125938383: HLA class II histocompatibility antigen, DP alpha 1 chain [K06752]
- 125938384: LOW QUALITY PROTEIN: HLA class II histocompatibility antigen, DO alpha chain [K06752]
- 125938386: HLA class II histocompatibility antigen, DM alpha chain isoform X1 [K06752]
- 125938388: HLA class II histocompatibility antigen, DM beta chain [K06752]
- 125938395: HLA class II histocompatibility antigen, DO beta chain-like isoform X1 [K06752]
- 125938398: DLA class II histocompatibility antigen, DR-1 beta chain isoform X1 [K06752]
- 125938399: DLA class II histocompatibility antigen, DR-1 beta chain-like isoform X1 [K06752]
- 125938400: HLA class II histocompatibility antigen, DR alpha chain [K06752]
- MTOR (125913121): serine/threonine-protein kinase mTOR [K07203; EC 2.7.11.1]
- IKBKB (125923306): inhibitor of nuclear factor kappa-B kinase subunit beta isoform X1 [K07209; EC 2.7.11.10]
- IKBKG (125932096): inhibitor of nuclear factor kappa-B kinase subunit gamma [K07210]
- 125936943: tyrosine-protein kinase ZAP-70 [K07360; EC 2.7.10.2]
- LAT (125928004): linker for activation of T cells family member 1 [K07362]
- HIF1A (125908731): hypoxia-inducible factor 1-alpha [K08268]
- RUNX1 (125921695): runt-related transcription factor 1 isoform X1 [K08367]
- RXRA (125922972): retinoic acid receptor RXR-alpha [K08524]
- RXRB (125938378): retinoic acid receptor RXR-beta isoform X1 [K08525]
- RXRG (125925934): retinoic acid receptor RXR-gamma isoform X1 [K08526]
- RARA (125926500): retinoic acid receptor alpha isoform X1 [K08527]
- RORA (125908864): nuclear receptor ROR-alpha isoform X1 [K08532]
- RORC (125913331): LOW QUALITY PROTEIN: nuclear receptor ROR-gamma [K08534]
- 125920637: aryl hydrocarbon receptor-like [K09093]
- AHR (125929981): aryl hydrocarbon receptor [K09093]
- IRF4 (125908458): interferon regulatory factor 4 isoform X1 [K09445]
- 125936700: LOW QUALITY PROTEIN: interferon regulatory factor 4-like [K09445]
- FOXP3 (125931682): forkhead box protein P3 [K10163]
- 125917378: T-box transcription factor TBX21 [K10166]
- 125918278: T-box transcription factor TBX21 [K10166]
- JAK1 (125913423): tyrosine-protein kinase JAK1 [K11217; EC 2.7.10.2]
- JAK3 (125929213): tyrosine-protein kinase JAK3 isoform X1 [K11218; EC 2.7.10.2]
- TYK2 (125930538): non-receptor tyrosine-protein kinase TYK2 isoform X1 [K11219; EC 2.7.10.2]
- STAT1 (125911435): signal transducer and activator of transcription 1-alpha/beta [K11220]
- 125926570: LOW QUALITY PROTEIN: signal transducer and activator of transcription 5A-like [K11223]
- STAT5B (125926542): signal transducer and activator of transcription 5B isoform X1 [K11224]
- STAT6 (125919230): signal transducer and activator of transcription 6 [K11225]
- TGFB1 (125915432): transforming growth factor beta-1 proprotein isoform X1 [K13375]
- NFATC2 (125936041): nuclear factor of activated T-cells, cytoplasmic 2 isoform X1 [K17332]
- NFATC3 (125916650): nuclear factor of activated T-cells, cytoplasmic 3 [K17333]
- GATA3 (125919963): trans-acting T-cell-specific transcription factor GATA-3 isoform X1 [K17895]
- PRKCQ (125919960): protein kinase C theta type isoform X1 [K18052; EC 2.7.11.13]
- IL27RA (125929084): interleukin 27 receptor alpha [K19598]
- IL27 (125928645): interleukin-27 subunit alpha [K22629]
- SMAD3 (125910090): mothers against decapentaplegic homolog 3 [K23605]
- EBI3 (125928861): interleukin-27 subunit beta isoform X1 [K24476]
